Organism: Demequina mangrovi. Proteins placed by automatic annotation (unreviewed entries).

Sub-pathway: phenylpyruvate from prephenate
Step 1 of 1: prephenate dehydratase (EC 4.2.1.51). Genes: pheA (SAMN05421637_2620, A0A1H7AMF9)
  prephenate + H(+) = 3-phenylpyruvate + CO2 + H2O [RHEA:21648]

Pathway: L-phenylalanine biosynthesis (amino-acid biosynthesis) in Demequina mangrovi.
